EMBL GEMs Calothrix rhizosoleniae SC01: Fatty acid activation
Organism: Calothrix rhizosoleniae SC01
6 reactions and 2 genes.
The model file names no subsystems; reactions are grouped by the subsystem or pathway that their identifiers have in BiGG, VMH, KEGG or MetaCyc, so a group may be only a fragment of its pathway.

1. Fatty acid  CoA ligase  hexadecanoate (FACOAL160), EC 6.2.1.3
   ATP + CoA + Hexadecanoate (n-C16:0) => AMP + Palmitoyl-CoA (n-C16:0CoA) + Diphosphate  (cytosol)
   Genes: WP_088242309.1 or WP_088242931.1

2. Fatty acid  CoA ligase  hexadecenoate (FACOAL161)
   ATP + CoA + Hexadecenoate (n-C16:1) => AMP + Hexadecenoyl-CoA (n-C16:1CoA) + Diphosphate  (cytosol)
   Genes: WP_088242309.1 or WP_088242931.1

3. Fatty acid  CoA ligase  octadecanoate (FACOAL180), EC 6.2.1.3
   ATP + CoA + Octadecanoate (n-C18:0) => AMP + Diphosphate + Stearoyl-CoA (n-C18:0CoA)  (cytosol)
   Genes: WP_088242931.1

4. Fatty acid  CoA ligase  octadecenoate (FACOAL181)
   ATP + CoA + Octadecenoate (n-C18:1) => AMP + Octadecenoyl-CoA (n-C18:1CoA) + Diphosphate  (cytosol)
   Genes: WP_088242309.1 or WP_088242931.1

5. Fatty-acid--CoA ligase (FACOAL200)
   ATP + CoA + Arachidic acid => AMP + Diphosphate + Arachidyl coenzyme A  (cytosol)
   Genes: WP_088242931.1

6. Fatty-acid--CoA ligase (octanoate) (FACOAL80), EC 6.2.1.3
   ATP + CoA + Octanoate (n-C8:0) => AMP + Octanoyl-CoA (n-C8:0CoA) + Diphosphate  (cytosol)
   Genes: WP_088242931.1